S-methyl-5-thio-α-D-ribose 1-phosphate degradation I

Organism: Trifolium pratense
Source: RedcloverCyc enzyme list, placed on PMN pathways by enzyme name (computationally predicted pathway/genome database)

Identifier: PWY-4361
Pathway class: S-methyl-5-thio-α-D-ribose 1-phosphate Degradation
Part of: L-methionine salvage cycle II (plants)
Linked pathways: S-methyl-5-thio-α-D-ribose 1-phosphate -> S-methyl-5'-thioadenosine degradation II; L-methionine -> S-adenosyl-L-methionine biosynthesis

Summary (from the reference record of this pathway):
General Background Polyamines, organic molecules with multiple amino groups, are critical for proper regulation of the cell cycle, and are synthesized in large amounts in rapidly growing cells. During polyamine synthesis L-methionine is consumed through the utilization of S-adenosyl-L-methionine (SAM), in a reaction that releases S-methyl-5'-thioadenosine (MTA) (see the pathway spermidine biosynthesis I for an example). MTA is a strong inhibitor of polyamine biosynthesis and transmethylation reactions, and its concentration is tightly regulated. This control is achieved through the methionine salvage I (bacteria and plants) pathway, where MTA is recycled through a series of reactions that convert its 5-methylthio-D-ribose moiety to L-methionine. About This Pathway The methionine salvage pathway is found in a wide variety of organisms, including bacteria, protozoa, plants and mammals. It has been partially characterized for a number of organisms, including rat [PMID 7852397, 7068632, 7007366], plants, yeast [PMID 3906034], bacteria and protozal parasites [PMID 8585735, 11443076]. The best characterized pathway is from the Gram-negative bacterium Klebsiella pneumoniae [PMID 8694776, 11371200, 9880484, 7852397, 8227039]. However, the initial steps of the methionine salvage pathway, between S-methyl-5'-thioadenosine (MTA) and 5-methylthioribulose-1-phosphate (MTRP), are different between microorganisms (such as the bacteria Klebsiella pneumoniae [PMID 8694776] and Bacillus subtilis [PMID 12022921]), protozoa (such as Giardia intestinalis and Plasmodium falciparum [PMID 2854458]) and mammalian cells. This pathway shows the methionine salvage pathway utilized by most bacteria. In all cases, MTRP is subsequently recycled to L-methionine by the same route. This metabolic differences in the first step of the pathway are being exploited for developing new drugs targeted against pathogenic microorganisms that utilize the MTA nucleosidase-MTR kinase pathway [PMID 2854458, 2153115, 1929327]. MTRP is coverted to 5-(methylthio)-2,3-dioxopentyl phosphate by the extraction of a water molecule, and the later is converted to 1,2-dihydroxy-5-(methylthio)pent-1-en-3-one by the enzyme 2,3-diketo-5-methylthiopentyl-1-phosphate enolase, which at least in some strains, such as Bacillus subtilis, is a member of the RubisCO protein family [PMID 17352497]. 1,2-dihydroxy-5-(methylthio)pent-1-en-3-one can be oxidized to 2-oxo-4-methylthiobutanoate (KMTB) non-enzymatically in the presence of air [PMID 7852397]. However, in the cell this reaction is catalyzed by the enzyme acireductone dioxygenase [Ni(II)-requiring] [PMID 11371200, 9880484]. It is yet unknown whether the non-enzymatic reaction occurs in vivo [PMID 7852397]. 1,2-dihydroxy-5-(methylthio)pent-1-en-3-one can also be oxidized to formate and 3-S-methylmercaptopropionate, which is a shunt of the methionine salvage pathway (see methylthiopropionate biosynthesis) [PMID 11371200, 9880484, 7852397]. Interestingly, the two reactions are catalyzed by enzymes that share a common polypeptide sequence and differ only in the metal ion present. The Fe-ARD enzyme catalyzes the conversion to 2-oxo-4-methylthiobutanoate, while the Ni-ARD enzyme produces 3-S-methylmercaptopropionate [PMID 12022880]. The purpose of this off-pathway reaction is yet unknown; it may, however, provide a mechanism for regulating L-methionine levels in vivo [PMID 11371200]. This Pathway in Plants: In plants, this methionine recycling pathway is known as the MTA or Yang Cycle. While studying the production of ethylene in apple fruit tissue, Baur and Yang noted that, although methionine was in quantities sufficient for the production of ethylene only for a few hours, ethylene was being produced for months. Since no volatile sulfur was detected, it was postulated that it was recycled to replenish the methionine pool. It was later shown that the methylthio group of MTA was recycled to methionine via 5'-methylthioribose (MTR) and 5'-methylthioribose-1-phosphate (MTR-1-P). It was initially thought that this methylthio group was transferred to a four carbon acceptor molecule such as homoserine to regenerate methionine. Later studies however showed that in plants, like in yeast cells, rat liver and bacterial extracts, the ribose moiety of MTA was also incorporated into the 2-aminobutyrate moiety of methionine. In animals, MTA is also recycled to methionine but not through the production of MTR. Instead, MTA is phosphorolytically cleaved by MTA phosphorylase (EC 2.4.2.28) to yield MTR-1-P. Although the participation of α-keto-γ-methylthiobutyric acid (KMB) as an intermediate in the Yang Cycle has been demonstrated in avocado extracts, little is known of the exact nature of the intermediates involved in the rest of the cycle. Key Notes on the plant Enzymes: Few enzymes have been characterized in plants for this pathway, and even fewer have been characterized with nucleic and/or protein sequences. The section of the pathway from SAM to MTR is fairly well characterized with enzymes purified from several species: methionine-adenosyltransferases (SAM), ACC synthases, MTA nucleosidases and MTR kinases. The latter part of the pathway, leading to the formation of KMB, has proven elusive. The conversion of KMB to methionine appears to occur rapidly as KMB does not seem to accumulate in plants. Recently, an enzyme from rice catalyzing the Fe2+-acireductone dioxygenase step (EC 1.13.11.54) has been isolated. This enzyme appears to have a preference for Fe2+ rather than Ni2+ suggesting the enzyme might be involved mostly in the methionine salvage I (bacteria and plants) rather than the shunt pathway producing the cytotoxic compound 3-S-methylthiopropionate (methylthiopropionate biosynthesis) [PMID 16297065]. Review: [PMID 19946895]

Reactions in order:
1. S-methyl-5-thio-α-D-ribose 1-phosphate => 5-(methylsulfanyl)-ribulose 1-phosphate (EC 5.3.1.23; 5.3.1.23-RXN)
   enzyme: 5-methylthioribose-1-phosphate isomerase, encoded by TP57577_TGAC_V2_GENE29960
2. 5-(methylsulfanyl)-ribulose 1-phosphate => 5-(methylsulfanyl)-2,3-dioxopentyl 1-phosphate + H2O (EC 4.2.1.109; R145-RXN)
   enzyme: methylthioribulose-1-phosphate dehydratase, encoded by TP57577_TGAC_V2_GENE7973
3. 5-(methylsulfanyl)-2,3-dioxopentyl 1-phosphate => H+ + 2-hydroxy-5-(methylsulfanyl)-3-oxopent-1-enyl 1-phosphate (EC 5.3.2.5; R82-RXN)
   no enzyme is linked to this step in the database
4. 2-hydroxy-5-(methylsulfanyl)-3-oxopent-1-enyl 1-phosphate + H2O => 1,2-dihydroxy-5-(methylsulfanyl)pent-1-en-3-one + phosphate (EC 3.1.3.87; R83-RXN)
   no enzyme is linked to this step in the database
5. 1,2-dihydroxy-5-(methylsulfanyl)pent-1-en-3-one + dioxygen => H+ + 4-(methylsulfanyl)-2-oxobutanoate + formate (EC 1.13.11.54; R147-RXN)
   enzyme: 1,2-dihydroxy-5-(methylthio)pent-1-en-3-one:oxygen oxidoreductase (formate-forming), encoded by TP57577_TGAC_V2_GENE26087
6. 2-oxoglutaramate + L-methionine <=> L-glutamine + 4-(methylsulfanyl)-2-oxobutanoate (EC 2.6.1; RXN-15650)
   enzyme: 2-oxo-4-methylthiobutanoate-glutamine aminotransferase, encoded by TP57577_TGAC_V2_GENE5163, TP57577_TGAC_V2_GENE19887, TP57577_TGAC_V2_GENE19776, TP57577_TGAC_V2_GENE22986
7. 2-oxoglutaramate + H2O => 2-oxoglutarate + ammonium (EC 3.5.1.3, 3.5.1.111; RXN-13072)
   no enzyme is linked to this step in the database

Genes (7): TP57577_TGAC_V2_GENE29960, TP57577_TGAC_V2_GENE7973, TP57577_TGAC_V2_GENE26087, TP57577_TGAC_V2_GENE5163, TP57577_TGAC_V2_GENE19887, TP57577_TGAC_V2_GENE19776, TP57577_TGAC_V2_GENE22986
